Pathway: Terpenoid backbone biosynthesis - Herbaspirillum huttiense
KEGG pathway hhf00900
Organism: Herbaspirillum huttiense (Prokaryotes > Bacteria > Betaproteobacteria > Herbaspirillum)
Derived from the reference map by orthology, which does not show that the pathway is active here.
Only part of this genome's gene assignments is listed here.
Class: Metabolism > Metabolism of terpenoids and polyketides

C5 isoprenoid biosynthesis, non-mevalonate pathway (module M00096, partly present)
1) D-Glyceraldehyde 3-phosphate + Pyruvate <=> 1-Deoxy-D-xylulose 5-phosphate. Pyruvate + D-Glyceraldehyde 3-phosphate <=> 1-Deoxy-D-xylulose 5-phosphate + CO2 (R05636, EC 2.2.1.7). Catalysed by 1-deoxy-D-xylulose-5-phosphate synthase: E2K99_19590.
2) 1-Deoxy-D-xylulose 5-phosphate => 2-C-Methyl-D-erythritol 4-phosphate. 2-C-Methyl-D-erythritol 4-phosphate + NADP+ <=> 1-Deoxy-D-xylulose 5-phosphate + NADPH + H+ (R05688, EC 1.1.1.267). Catalysed by 1-deoxy-D-xylulose-5-phosphate reductoisomerase: E2K99_11400.
3) 2-C-Methyl-D-erythritol 4-phosphate => 4-(Cytidine 5'-diphospho)-2-C-methyl-D-erythritol. 2-C-Methyl-D-erythritol 4-phosphate + CTP <=> 4-(Cytidine 5'-diphospho)-2-C-methyl-D-erythritol + Diphosphate (R05633, EC 2.7.7.60). Catalysed by 2-C-methyl-D-erythritol 4-phosphate cytidylyltransferase: E2K99_15540.
4) 4-(Cytidine 5'-diphospho)-2-C-methyl-D-erythritol => 2-Phospho-4-(cytidine 5'-diphospho)-2-C-methyl-D-erythritol. 4-(Cytidine 5'-diphospho)-2-C-methyl-D-erythritol + ATP <=> 2-Phospho-4-(cytidine 5'-diphospho)-2-C-methyl-D-erythritol + ADP (R05634, EC 2.7.1.148). Catalysed by 4-diphosphocytidyl-2-C-methyl-D-erythritol kinase: ispE (E2K99_20120).
5) 2-Phospho-4-(cytidine 5'-diphospho)-2-C-methyl-D-erythritol => 2-C-Methyl-D-erythritol 2,4-cyclodiphosphate. 2-Phospho-4-(cytidine 5'-diphospho)-2-C-methyl-D-erythritol <=> 2-C-Methyl-D-erythritol 2,4-cyclodiphosphate + CMP (R05637, EC 4.6.1.12). Catalysed by 2-C-methyl-D-erythritol 2,4-cyclodiphosphate synthase: E2K99_15545.
6) 2-C-Methyl-D-erythritol 2,4-cyclodiphosphate => 1-Hydroxy-2-methyl-2-butenyl 4-diphosphate. 2-C-Methyl-D-erythritol 2,4-cyclodiphosphate + 2 Reduced ferredoxin <=> 1-Hydroxy-2-methyl-2-butenyl 4-diphosphate + H2O + 2 Oxidized ferredoxin (R08689, EC 1.17.7.1). Catalysed by (E)-4-hydroxy-3-methylbut-2-enyl-diphosphate synthase: ispG (E2K99_15180). Alternatively: 1-Hydroxy-2-methyl-2-butenyl 4-diphosphate + H2O + Oxidized flavodoxin <=> 2-C-Methyl-D-erythritol 2,4-cyclodiphosphate + Reduced flavodoxin (R10859, EC 1.17.7.3). Catalysed by (E)-4-hydroxy-3-methylbut-2-enyl-diphosphate synthase: ispG.
7) 1-Hydroxy-2-methyl-2-butenyl 4-diphosphate => Isopentenyl diphosphate. 1-Hydroxy-2-methyl-2-butenyl 4-diphosphate + 2 Reduced ferredoxin + 2 H+ <=> Isopentenyl diphosphate + 2 Oxidized ferredoxin + H2O (R05884, EC 1.17.7.4). Catalysed by 4-hydroxy-3-methylbut-2-en-1-yl diphosphate reductase: ispH (E2K99_05735).
8) Isopentenyl diphosphate <=> Dimethylallyl diphosphate. Reaction R01123.

C10-C20 isoprenoid biosynthesis, bacteria (module M00364, partly present)
1) Dimethylallyl diphosphate + Isopentenyl diphosphate => Geranyl diphosphate. Dimethylallyl diphosphate + Isopentenyl diphosphate <=> Diphosphate + Geranyl diphosphate (R01658, EC 2.5.1.1). Catalysed by farnesyl diphosphate synthase: E2K99_19595.
2) Geranyl diphosphate + Isopentenyl diphosphate => trans,trans-Farnesyl diphosphate. Geranyl diphosphate + Isopentenyl diphosphate <=> Diphosphate + trans,trans-Farnesyl diphosphate (R02003, EC 2.5.1.10). Catalysed by farnesyl diphosphate synthase: E2K99_19595.
3) trans,trans-Farnesyl diphosphate + Isopentenyl diphosphate => Geranylgeranyl diphosphate. Reaction R02061.

Further reactions
  Acetyl-CoA <=> Acetoacetyl-CoA. 2 Acetyl-CoA <=> CoA + Acetoacetyl-CoA (R00238, EC 2.3.1.16, 2.3.1.9). Catalysed by acetyl-CoA C-acetyltransferase: E2K99_01305, E2K99_05520, E2K99_19520, E2K99_20870, E2K99_23165.
  (S)-3-Hydroxy-3-methylglutaryl-CoA <=> (R)-Mevalonate. (R)-Mevalonate + CoA + 2 NAD+ <=> (S)-3-Hydroxy-3-methylglutaryl-CoA + 2 NADH + 2 H+ (R02081, EC 1.1.1.88). Catalysed by hydroxymethylglutaryl-CoA reductase: E2K99_15610.
  trans-Anhydromevalonate 5-phosphate => Isopentenyl phosphate. trans-Anhydromevalonate 5-phosphate <=> Isopentenyl phosphate + CO2 (R12895, EC 4.1.1.126). Catalysed by flavin prenyltransferase: E2K99_20690.
  1-Hydroxy-2-methyl-2-butenyl 4-diphosphate => Dimethylallyl diphosphate. Dimethylallyl diphosphate + 2 Oxidized ferredoxin + H2O <=> 1-Hydroxy-2-methyl-2-butenyl 4-diphosphate + 2 Reduced ferredoxin + 2 H+ (R08210, EC 1.17.7.4). Catalysed by 4-hydroxy-3-methylbut-2-en-1-yl diphosphate reductase: ispH.
  trans,trans-Farnesyl diphosphate => di-trans,poly-cis-Undecaprenyl diphosphate. trans,trans-Farnesyl diphosphate + 8 Isopentenyl diphosphate <=> di-trans,poly-cis-Undecaprenyl diphosphate + 8 Diphosphate (R06447, EC 2.5.1.31). Catalysed by undecaprenyl diphosphate synthase: uppS (E2K99_11390).
  trans,trans-Farnesyl diphosphate => all-trans-Octaprenyl diphosphate. trans,trans-Farnesyl diphosphate + 5 Isopentenyl diphosphate <=> all-trans-Octaprenyl diphosphate + 5 Diphosphate (R09248, EC 2.5.1.90). Catalysed by octaprenyl-diphosphate synthase: ispB (E2K99_02085).
  S-Farnesyl protein => Protein C-terminal S-farnesyl-L-cysteine. S-Farnesyl protein + H2O <=> Protein C-terminal S-farnesyl-L-cysteine + Peptide (R09845, EC 3.4.24.84). Catalysed by STE24 endopeptidase: E2K99_07220.
